A KEGG organism pathway
Organism: Physeter macrocephalus (sperm whale) (Eukaryotes > Animals > Mammals > Artiodactyla)
The steps and any description are KEGG's general ones. This genome's genes are matched to them by orthology.

Interactions and regulation (reference wiring, genes placed by orthology):
* GSK3B inhibits CCND1/CCND2/CCND3 by phosphorylation.
* The complex of RBL1 + E2F4/E2F5/102986988 [E2F4_5] + TFDP1/TFDP2 represses expression of MYC.
* MYC inhibits ZBTB17.
* ZBTB17 induces expression of 102979656 [CDKN2B].
* 102979656 [CDKN2B] inhibits the complex of CDK4/CDK6 + CCND1/CCND2/CCND3.
* The complex of CDK4/CDK6 + CCND1/CCND2/CCND3 inhibits RBL1/RBL2 and RB1 by phosphorylation.
* RBL1/RBL2 dissociates from the complex of TFDP1/TFDP2 + E2F4/E2F5/102986988 [E2F4_5].
* RB1 dissociates from the complex of TFDP1/TFDP2 + E2F1/E2F3/102996979 [transcription factor E2F2].
* The complex of TFDP1/TFDP2 + E2F1/E2F3/102996979 [transcription factor E2F2] induces expression of CCNE1/CCNE2.
* The complex of SMAD4 + SMAD2/SMAD3 induces expression of 102979656 [CDKN2B] and CDKN1A.
* The complex of SMAD4 + SMAD2/SMAD3 represses expression of MYC.
* CDKN1A inhibits the complex of CDK4/CDK6 + CCND1/CCND2/CCND3, the complex of CDK2 + CCNE1/CCNE2 and the complex of CDK2 + CCNA1/CCNA2.
* The complex of CDK2 + CCNE1/CCNE2 inhibits CDKN1B/112067445 [CDKN1C]/112067463 [CDKN1C] and RB1 by phosphorylation.
* CDKN1B/112067445 [CDKN1C]/112067463 [CDKN1C] binds the complex of CDK4/CDK6 + CCND1/CCND2/CCND3.
* CDKN1B/112067445 [CDKN1C]/112067463 [CDKN1C] inhibits the complex of CDK2 + CCNA1/CCNA2.
* The complex of CDK2 + CCNA1/CCNA2 inhibits CDC6, RB1, E2F1/E2F3/102996979 [transcription factor E2F2] and FZR1 by phosphorylation.
* TGFB1/TGFB2/TGFB3 indirectly activates SMAD2/SMAD3.
* The complex of SKP1 group (SKP1, CUL1, RBX1, 102980440 [SKP1], 102982384 [SKP1], 102982702 [SKP1], 102983370 [SKP1], 102984173 [CUL1], 112062207 [CUL1], 102989901 [RBX1], 112064697 [RBX1]) + 102973239 [SKP2]/102991021 [SKP2] inhibits CDKN1B/112067445 [CDKN1C]/112067463 [CDKN1C] and CDKN1A by ubiquitination.
* 102984840 [CDKN2A] inhibits MDM2.
* MDM2 inhibits RB1 and TP53.
* TP53 induces expression of CDKN1A, GADD45A/GADD45G/GADD45B and SFN.
* GADD45A/GADD45G/GADD45B activates PCNA/102980166 [PCNA].
* GADD45A/GADD45G/GADD45B inhibits CCNB1 group (CCNB1, CCNB2, CCNB3, 102995973 [CCNB1], 112064309 [CCNB1], 102991290 [CCNB2], 102993390 [CCNB3], 112062967 [CCNB3]).
* PCNA/102980166 [PCNA] inhibits the complex of CDK4/CDK6 + CCND1/CCND2/CCND3.
* SFN inhibits CCNB1 group.
* EP300/CREBBP/114485354 [EP300] activates TP53.
* PRKDC activates TP53 by phosphorylation.
* ATM/ATR activates TP53 and CHEK1/CHEK2 by phosphorylation.
* CHEK1/CHEK2 activates TP53 by phosphorylation.
* CHEK1/CHEK2 inhibits CDC25A and CDC25B/CDC25C by phosphorylation.
* CDC25A activates CDK4/CDK6, CDK2 and CDK1 by dephosphorylation.
* CDC25B/CDC25C activates CDK1 by dephosphorylation.
* TTK activates MAD1L1 by phosphorylation.
* MAD1L1 activates MAD2L1/MAD2L2.
* 102984840 [CDKN2A] inhibits the complex of CDK4/CDK6 + CCND1/CCND2/CCND3.
* CDKN2C inhibits the complex of CDK4/CDK6 + CCND1/CCND2/CCND3.
* CDKN2D inhibits the complex of CDK4/CDK6 + CCND1/CCND2/CCND3.
* BUB1 binds BUB3.
* YWHAQ group (YWHAQ, YWHAB, YWHAE, YWHAG, YWHAH, 102984179 [YWHAB_Q_Z], 102993808 [YWHAB_Q_Z], 112067524 [YWHAB_Q_Z]) binds CDC25B/CDC25C.
* The complex of BUB1B + MAD2L1/MAD2L2 + BUB3 inhibits ANAPC1 group (ANAPC1, ANAPC2, CDC27, ANAPC4, ANAPC5, CDC16, ANAPC7, CDC23, ANAPC10, ANAPC11, CDC26, ANAPC13, ANAPC15, ANAPC16, 102995363 [APC10], 102977723 [APC15], 112065788 [APC16]).
* The complex of CDC20 + ANAPC1 group inhibits PTTG1 by ubiquitination.
* The complex of CDC20 + ANAPC1 group indirectly activates the complex of FZR1 + ANAPC1 group.
* PTTG1 inhibits 102974477 [ESP1].
* 102974477 [ESP1] inhibits the complex of SMC3 + STAG2/STAG1 + RAD21 + SMC1A/SMC1B.
* The complex of FZR1 + ANAPC1 group inhibits PLK1 by ubiquitination.
* PLK1 activates CDC25B/CDC25C by phosphorylation.
* PLK1 inhibits PKMYT1 by phosphorylation.
* PKMYT1 inhibits CDK1 by phosphorylation.
* The complex of CDK7 + CCNH activates CDK1 and CDK2 by phosphorylation.
* The complex of CDK1 + CCNA1/CCNA2 phosphorylates RB1.
* The complex of CDK1 + CCNB1 group activates PLK1 by phosphorylation.
* The complex of SKP1 group + 102973239 [SKP2]/102991021 [SKP2] inhibits the complex of CDK2 + CCNE1/CCNE2 by ubiquitination.
* ABL1 binds RB1.
* HDAC1/HDAC2 binds RB1.
* WEE2/WEE1 inhibits CDK1 by phosphorylation.
* The complex of FBXO5 + ANAPC1 group inhibits FZR1.
* CDC14B/CDC14A activates the complex of FZR1 + ANAPC1 group by dephosphorylation.
* TP53 represses expression of CDKN1A.
* CDKN1A indirectly inhibits FBXO5.

Genes:
* 102973239: S-phase kinase-associated protein 2-like [K03875]
* CCNA1 (102973638): cyclin-A1 [K06627]
* DBF4 (102973911): protein DBF4 homolog A isoform X1 [K06629]
* PKMYT1 (102973951): membrane-associated tyrosine- and threonine-specific cdc2-inhibitory kinase [K06633; EC 2.7.11.1]
* TRIP13 (102974224): pachytene checkpoint protein 2 homolog isoform X1 [K22399]
* 102974477: separin [K02365; EC 3.4.22.49]
* MCM2 (102974664): DNA replication licensing factor MCM2 [K02540; EC 5.6.2.3]
* ESCO2 (102974772): N-acetyltransferase ESCO2 isoform X1 [K11268; EC 2.3.1.-]
* PLK1 (102974840): serine/threonine-protein kinase PLK1 [K06631; EC 2.7.11.21]
* PPP2CB (102974912): serine/threonine-protein phosphatase 2A catalytic subunit beta isoform [K04382; EC 3.1.3.16]
* GADD45A (102974987): growth arrest and DNA damage-inducible protein GADD45 alpha [K04402]
* CDC16 (102975053): cell division cycle protein 16 homolog isoform X1 [K03353]
* ANAPC1 (102975352): anaphase-promoting complex subunit 1 isoform X1 [K03348]
* MCM5 (102975600): DNA replication licensing factor MCM5 isoform X1 [K02209; EC 5.6.2.3]
* ORC3 (102975612): origin recognition complex subunit 3 isoform X1 [K02605]
* ORC4 (102975637): origin recognition complex subunit 4 isoform X1 [K02606]
* TGFB1 (102975643): transforming growth factor beta-1 proprotein isoform X1 [K13375]
* MCM7 (102975663): DNA replication licensing factor MCM7 isoform X1 [K02210; EC 5.6.2.3]
* CCNB2 (102975742): G2/mitotic-specific cyclin-B2 isoform X1 [K21770]
* ATM (102975752): serine-protein kinase ATM isoform X1 [K04728; EC 2.7.11.1]
* E2F3 (102976146): transcription factor E2F3 isoform X1 [K06620]
* NIPBL (102976192): nipped-B-like protein [K06672]
* RBL2 (102976320): retinoblastoma-like protein 2 [K16332]
* HDAC8 (102976719): histone deacetylase 8 isoform X3 [K11405; EC 3.5.1.98]
* STAG2 (102976727): cohesin subunit SA-2 isoform X1 [K06671]
* PDS5A (102977287): sister chromatid cohesion protein PDS5 homolog A isoform X1 [K11267]
* YWHAQ (102977339): LOW QUALITY PROTEIN: 14-3-3 protein theta [K16197]
* TGFB3 (102977345): transforming growth factor beta-3 proprotein [K13377]
* 102977723: anaphase-promoting complex subunit 15-like [K25228]
* BUB1 (102977952): mitotic checkpoint serine/threonine-protein kinase BUB1 isoform X2 [K02178; EC 2.7.11.1]
* SMAD2 (102978015): mothers against decapentaplegic homolog 2 [K04500]
* CDC25C (102978115): M-phase inducer phosphatase 3 isoform X1 [K05867; EC 3.1.3.48]
* TICRR (102978263): treslin isoform X2 [K26117]
* GSK3B (102978702): glycogen synthase kinase-3 beta isoform X1 [K03083; EC 2.7.11.26]
* SMC3 (102978879): structural maintenance of chromosomes protein 3 [K06669]
* ATR (102979131): serine/threonine-protein kinase ATR isoform X1 [K06640; EC 2.7.11.1]
* MCM3 (102979240): DNA replication licensing factor MCM3 [K02541; EC 5.6.2.3]
* CDT1 (102979290): DNA replication factor Cdt1 [K10727]
* ESCO1 (102979496): N-acetyltransferase ESCO1 [K11268; EC 2.3.1.-]
* CDC25B (102979525): M-phase inducer phosphatase 2 isoform X1 [K05866; EC 3.1.3.48]
* 102979656: cyclin-dependent kinase inhibitor 2B [K04685]
* TFDP2 (102979673): transcription factor Dp-2 isoform X1 [K09392]
* CCNE1 (102980091): G1/S-specific cyclin-E1 [K06626]
* MDM2 (102980125): E3 ubiquitin-protein ligase Mdm2 isoform X1 [K06643; EC 2.3.2.27]
* 102980166: proliferating cell nuclear antigen-like [K04802]
* CDC23 (102980187): cell division cycle protein 23 homolog [K03355]
* CCNB1 (102980273): G2/mitotic-specific cyclin-B1 [K05868]
* 102980440: S-phase kinase-associated protein 1-like [K03094]
* FBXO5 (102980577): F-box only protein 5 isoform X1 [K10292]
* CDC26 (102980916): anaphase-promoting complex subunit CDC26 isoform X2 [K03359]
* MAD2L1BP (102981013): MAD2L1-binding protein [K26093]
* CDK7 (102981310): cyclin-dependent kinase 7 isoform X1 [K02202; EC 2.7.11.22, 2.7.11.23]
* SFN (102981343): 14-3-3 protein sigma [K06644]
* WEE2 (102981541): wee1-like protein kinase 2 [K06632; EC 2.7.11.1]
* CCND2 (102981679): G1/S-specific cyclin-D2 [K10151]
* CDKN1B (102981902): cyclin-dependent kinase inhibitor 1B [K06624]
* WEE1 (102982250): wee1-like protein kinase isoform X1 [K06632; EC 2.7.11.1]
* MAD2L1 (102982268): mitotic spindle assembly checkpoint protein MAD2A [K02537]
* SMC1A (102982279): structural maintenance of chromosomes protein 1A [K06636]
* YWHAE (102982286): 14-3-3 protein epsilon isoform X1 [K06630]
* 102982384: S-phase kinase-associated protein 1-like [K03094]
* PTTG1 (102982668): securin isoform X1 [K06635]
* 102982702: S-phase kinase-associated protein 1-like [K03094]
* 102983370: LOW QUALITY PROTEIN: S-phase kinase-associated protein 1-like [K03094]
* PPP2R5A (102983421): serine/threonine-protein phosphatase 2A 56 kDa regulatory subunit alpha isoform [K11584]
* MAU2 (102983470): MAU2 chromatid cohesion factor homolog isoform X1 [K11266]
* EP300 (102983478): histone acetyltransferase p300 isoform X1 [K04498; EC 2.3.1.48]
* STAG1 (102983495): cohesin subunit SA-1 isoform X1 [K06671]
* 102983610: LOW QUALITY PROTEIN: serine\/threonine-protein phosphatase 2A 56 kDa regulatory subunit gamma isoform-like [K11584]
* CDC6 (102983644): cell division control protein 6 homolog [K02213]
* WAPL (102983697): wings apart-like protein homolog isoform X1 [K25163]
* 102984173: LOW QUALITY PROTEIN: cullin-1-like [K03347]
* 102984179: 14-3-3 protein beta/alpha-like [K16197]
* CDC14B (102984232): dual specificity protein phosphatase CDC14B isoform X1 [K06639; EC 3.1.3.16, 3.1.3.48]
* YWHAB (102984255): LOW QUALITY PROTEIN: 14-3-3 protein beta/alpha [K16197]
* MCM4 (102984273): DNA replication licensing factor MCM4 [K02212; EC 5.6.2.3]
* CDC7 (102984517): cell division cycle 7-related protein kinase isoform X1 [K02214; EC 2.7.11.1]
* PPP2R5C (102984521): serine/threonine-protein phosphatase 2A 56 kDa regulatory subunit gamma isoform isoform X1 [K11584]
* SGO1 (102984768): shugoshin 1 [K11580]
* ANAPC7 (102984833): anaphase-promoting complex subunit 7 [K03354]
* 102984840: cyclin-dependent kinase inhibitor 2A [K06621]
* BUB1B (102985069): mitotic checkpoint serine/threonine-protein kinase BUB1 beta [K06637; EC 2.7.11.1]
* ORC5 (102985167): origin recognition complex subunit 5 [K02607]
* CDK4 (102985179): cyclin-dependent kinase 4 isoform X1 [K02089; EC 2.7.11.22]
* ATRX (102985367): transcriptional regulator ATRX isoform X5 [K10779]
* TP53 (102985658): cellular tumor antigen p53 [K04451]
* ORC2 (102985709): origin recognition complex subunit 2 isoform X2 [K02604]
* CHEK2 (102986126): serine/threonine-protein kinase Chk2 isoform X1 [K06641; EC 2.7.11.1]
* YWHAG (102986425): 14-3-3 protein gamma isoform X1 [K16198]
* SMAD4 (102986517): mothers against decapentaplegic homolog 4 [K04501]
* GADD45G (102986518): growth arrest and DNA damage-inducible protein GADD45 gamma [K04402]
* SMC1B (102986545): structural maintenance of chromosomes protein 1B [K06636]
* CCNA2 (102986587): cyclin-A2 [K06627]
* MAD1L1 (102986764): mitotic spindle assembly checkpoint protein MAD1 isoform X1 [K06679]
* CDKN2C (102986788): cyclin-dependent kinase 4 inhibitor C [K06622]
* 102986988: LOW QUALITY PROTEIN: transcription factor E2F4-like [K04682]
* ANAPC2 (102986989): anaphase-promoting complex subunit 2 [K03349]
* PPP2R5E (102987078): serine/threonine-protein phosphatase 2A 56 kDa regulatory subunit epsilon isoform isoform X1 [K11584]
* CDK1 (102987134): cyclin-dependent kinase 1 isoform X1 [K02087; EC 2.7.11.22, 2.7.11.23]
* CCND3 (102987349): G1/S-specific cyclin-D3 isoform X1 [K10152]
* CDC27 (102987444): cell division cycle protein 27 homolog isoform X1 [K03350]
* CDKN2D (102987488): cyclin-dependent kinase 4 inhibitor D [K06623]
* MAD2L2 (102987692): mitotic spindle assembly checkpoint protein MAD2B [K13728]
* ANAPC4 (102987952): anaphase-promoting complex subunit 4 isoform X1 [K03351]
* MYC (102988128): myc proto-oncogene protein [K04377]
* KNL1 (102988354): LOW QUALITY PROTEIN: kinetochore scaffold 1 [K11542]
* E2F4 (102988410): transcription factor E2F4 isoform X2 [K04682]
* E2F5 (102988463): transcription factor E2F5 isoform X1 [K04682]
* ABL1 (102988541): tyrosine-protein kinase ABL1 isoform X1 [K06619; EC 2.7.10.2]
* MCM6 (102988701): DNA replication licensing factor MCM6 isoform X1 [K02542; EC 5.6.2.3]
* CCNE2 (102988829): G1/S-specific cyclin-E2 isoform X1 [K06626]
* CDC14A (102988855): dual specificity protein phosphatase CDC14A isoform X10 [K06639; EC 3.1.3.16, 3.1.3.48]
* CHEK1 (102989266): serine/threonine-protein kinase Chk1 isoform X1 [K02216; EC 2.7.11.1]
* SMAD3 (102989819): mothers against decapentaplegic homolog 3 isoform X2 [K23605]
* 102989901: E3 ubiquitin-protein ligase RBX1-like [K03868; EC 2.3.2.32]
* CDC45 (102990208): cell division control protein 45 homolog isoform X1 [K06628]
* ANAPC13 (102990503): anaphase-promoting complex subunit 13 [K12456]
* ANAPC16 (102990611): anaphase-promoting complex subunit 16 [K25229]
* 102991021: S-phase kinase-associated protein 2 isoform X1 [K03875]
* ORC1 (102991097): origin recognition complex subunit 1 [K02603]
* TTK (102991168): dual specificity protein kinase TTK isoform X1 [K08866; EC 2.7.12.1]
* CCNH (102991216): cyclin-H isoform X1 [K06634]
* 102991290: G2/mitotic-specific cyclin-B2-like [K21770]
* HDAC1 (102991367): histone deacetylase 1 isoform X1 [K06067; EC 3.5.1.98]
* CREBBP (102991594): CREB-binding protein [K04498; EC 2.3.1.48]
* RBL1 (102991911): retinoblastoma-like protein 1 isoform X4 [K04681]
* PPP2R1A (102992184): serine/threonine-protein phosphatase 2A 65 kDa regulatory subunit A alpha isoform isoform X2 [K03456]
* PCNA (102992318): proliferating cell nuclear antigen [K04802]
* CDC20 (102992327): cell division cycle protein 20 homolog [K03363]
* MTBP (102992426): mdm2-binding protein [K26116]
* CDC25A (102992519): M-phase inducer phosphatase 1 isoform X1 [K06645; EC 3.1.3.48]
* CDK6 (102992532): cyclin-dependent kinase 6 isoform X1 [K02091; EC 2.7.11.22]
* PPP2R1B (102992659): serine/threonine-protein phosphatase 2A 65 kDa regulatory subunit A beta isoform isoform X1 [K03456]
* TFDP1 (102992980): transcription factor Dp-1 isoform X1 [K04683]
* ANAPC5 (102993015): anaphase-promoting complex subunit 5 isoform X1 [K03352]
* FZR1 (102993019): fizzy-related protein homolog isoform X1 [K03364]
* TGFB2 (102993033): transforming growth factor beta-2 proprotein isoform X1 [K13376]
* 102993077: LOW QUALITY PROTEIN: putative ATP-dependent RNA helicase DDX11-like protein 8 [K11273; EC 5.6.2.7]
* ANAPC11 (102993122): anaphase-promoting complex subunit 11 [K03358]
* PDS5B (102993198): sister chromatid cohesion protein PDS5 homolog B isoform X1 [K11267]
* SKP1 (102993328): S-phase kinase-associated protein 1 [K03094]
* 102993390: G2/mitotic-specific cyclin-B3-like [K21771]
* GADD45B (102993403): growth arrest and DNA damage-inducible protein GADD45 beta [K04402]
* E2F1 (102993481): transcription factor E2F1 [K17454]
* BUB3 (102993700): mitotic checkpoint protein BUB3 isoform X1 [K02180]
* CUL1 (102993732): LOW QUALITY PROTEIN: cullin-1 [K03347]
* PPP2CA (102993796): serine/threonine-protein phosphatase 2A catalytic subunit alpha isoform [K04382; EC 3.1.3.16]
* HDAC2 (102993806): histone deacetylase 2 isoform X3 [K06067; EC 3.5.1.98]
* 102993808: LOW QUALITY PROTEIN: 14-3-3 protein zeta/delta-like [K16197]
* CCNB3 (102993935): LOW QUALITY PROTEIN: G2/mitotic-specific cyclin-B3 [K21771]
* ANAPC15 (102993978): anaphase-promoting complex subunit 15 isoform X2 [K25228]
* RAD21 (102994095): double-strand-break repair protein rad21 homolog [K06670]
* AURKB (102994228): aurora kinase B isoform X1 [K11479; EC 2.7.11.1]
* ANAPC10 (102994433): anaphase-promoting complex subunit 10 isoform X3 [K03357]
* DBF4B (102994779): protein DBF4 homolog B [K06629]
* ZBTB17 (102994793): zinc finger and BTB domain-containing protein 17 isoform X2 [K10500]
* PPP2R5B (102994835): serine/threonine-protein phosphatase 2A 56 kDa regulatory subunit beta isoform isoform X1 [K11584]
* CDK2 (102995000): cyclin-dependent kinase 2 isoform X1 [K02206; EC 2.7.11.22]
* RB1 (102995201): retinoblastoma-associated protein [K06618]
* NDC80 (102995350): kinetochore protein NDC80 homolog [K11547]
* 102995363: LOW QUALITY PROTEIN: anaphase-promoting complex subunit 10-like [K03357]
* CDKN1A (102995437): cyclin-dependent kinase inhibitor 1 [K06625]
* YWHAH (102995638): 14-3-3 protein eta [K16198]
* ORC6 (102995700): origin recognition complex subunit 6 isoform X1 [K02608]
* 102995973: LOW QUALITY PROTEIN: G2/mitotic-specific cyclin-B1-like [K05868]
* PPP2R5D (102996184): serine/threonine-protein phosphatase 2A 56 kDa regulatory subunit delta isoform [K11584]
* PRKDC (102996579): DNA-dependent protein kinase catalytic subunit [K06642; EC 2.7.11.1]
* CDCA5 (102996885): sororin [K17390]
* CCND1 (102996914): G1/S-specific cyclin-D1 [K04503]
* 102996979: transcription factor E2F2 [K09389]
* 112062207: LOW QUALITY PROTEIN: cullin-1-like [K03347]
* 112062967: LOW QUALITY PROTEIN: G2/mitotic-specific cyclin-B3-like [K21771]
* 112064309: LOW QUALITY PROTEIN: G2/mitotic-specific cyclin-B1-like [K05868]
* 112064697: E3 ubiquitin-protein ligase RBX1-like [K03868; EC 2.3.2.32]
* 112065788: LOW QUALITY PROTEIN: anaphase-promoting complex subunit 16-like [K25229]
* 112067445: cyclin-dependent kinase inhibitor 1C [K09993]
* 112067463: cyclin-dependent kinase inhibitor 1C [K09993]
* 112067524: LOW QUALITY PROTEIN: 14-3-3 protein beta/alpha-like [K16197]
* 114485354: CREB-binding protein [K04498; EC 2.3.1.48]
* DDX11 (114486460): uncharacterized protein LOC114486460 isoform X1 [K11273; EC 5.6.2.7]
* RBX1 (129391324): E3 ubiquitin-protein ligase RBX1 isoform X1 [K03868; EC 2.3.2.32]

The pathway described above: Cell cycle - Physeter macrocephalus (sperm whale)
KEGG pathway pcad04110
Class: Cellular Processes > Cell growth and death

Mitotic cell cycle progression is accomplished through a reproducible sequence of events, DNA replication (S phase) and mitosis (M phase) separated temporally by gaps known as G1 and G2 phases. Cyclin-dependent kinases (CDKs) are key regulatory enzymes, each consisting of a catalytic CDK subunit and an activating cyclin subunit. CDKs regulate the cell's progression through the phases of the cell cycle by modulating the activity of key substrates. Downstream targets of CDKs include transcription factor E2F and its regulator Rb. Precise activation and inactivation of CDKs at specific points in the cell cycle are required for orderly cell division. Cyclin-CDK inhibitors (CKIs), such as p16Ink4a, p15Ink4b, p27Kip1, and p21Cip1, are involved in the negative regulation of CDK activities, thus providing a pathway through which the cell cycle is negatively regulated. Eukaryotic cells respond to DNA damage by activating signaling pathways that promote cell cycle arrest and DNA repair. In response to DNA damage, the checkpoint kinase ATM phosphorylates and activates Chk2, which in turn directly phosphorylates and activates p53 tumor suppressor protein. p53 and its transcriptional targets play an important role in both G1 and G2 checkpoints. ATR-Chk1-mediated protein degradation of Cdc25A protein phosphatase is also a mechanism conferring intra-S-phase checkpoint activation.

Related pathways:
* DNA replication; MAPK signaling pathway; Ubiquitin mediated proteolysis; Apoptosis
